Organism: Gillisella taibaishanensis. Proteins placed by automatic annotation (unreviewed entries).

Sub-pathway: N-formimidoyl-L-glutamate from L-histidine
Step 1 of 3: histidine ammonia-lyase (EC 4.3.1.3). Genes: hutH (BJF91_24195, A0A1Q9ABQ5)
  L-histidine = trans-urocanate + NH4(+) [RHEA:21232]
Step 2 of 3: urocanate hydratase (EC 4.2.1.49). Genes: hutU (BJF91_24205, A0A1Q9ABQ7)
  4-imidazolone-5-propanoate = trans-urocanate + H2O [RHEA:13101]
Step 3 of 3: imidazolonepropionase (EC 3.5.2.7). Genes: hutI (BJF91_24190, A0A1Q9ABR4)
  4-imidazolone-5-propanoate + H2O = N-formimidoyl-L-glutamate [RHEA:23660]

Pathway: L-histidine degradation into L-glutamate (amino-acid degradation) in Gillisella taibaishanensis.
